Ribosome 50S subunit in Candidatus Korarchaeum cryptofilum OPF8

Genome GCF_000019605.1 (Other_Archaea); 17 of 33 orthologous groups present.

- RplA, Ribosomal protein L1 (COG0081): KCR_RS07015 (WP_012309989.1, 226 aa)
- RplB, Ribosomal protein L2 (COG0090): KCR_RS07805 (WP_012310133.1, 245 aa)
- RplC, Ribosomal protein L3 (COG0087): KCR_RS07790 (WP_012310130.1, 332 aa)
- RplD, Ribosomal protein L4 (COG0088): KCR_RS07795 (WP_052568621.1, 262 aa)
- RplE, Ribosomal protein L5 (COG0094): KCR_RS08180 (WP_012310205.1, 185 aa)
- RplF, Ribosomal protein L6P/L9E (COG0097): KCR_RS08195 (WP_012310208.1, 182 aa)
- RplJ, Ribosomal protein L10 (COG0244): KCR_RS07020 (WP_012309990.1, 288 aa)
- RplK, Ribosomal protein L11 (COG0080): KCR_RS07010 (WP_012309988.1, 159 aa)
- RplM, Ribosomal protein L13 (COG0102): KCR_RS08310 (WP_012310229.1, 158 aa)
- RplN, Ribosomal protein L14 (COG0093): KCR_RS08165 (WP_012310202.1, 141 aa)
- RplO, Ribosomal protein L15 (COG0200): KCR_RS08225 (WP_012310214.1, 159 aa)
- RplP, Ribosomal protein L16/L10AE (COG0197): KCR_RS00640 (WP_083758125.1, 176 aa)
- RplR, Ribosomal protein L18 (COG0256): KCR_RS08210 (WP_012310211.1, 195 aa)
- RplV, Ribosomal protein L22 (COG0091): KCR_RS06105 (WP_012309825.1, 155 aa)
- RplW, Ribosomal protein L23 (COG0089): KCR_RS07800 (WP_012310132.1, 91 aa)
- RplX, Ribosomal protein L24 (COG0198): KCR_RS08170 (WP_012310203.1, 131 aa)
- RpmD, Ribosomal protein L30/L7E (COG1841): KCR_RS08220 (WP_233437624.1, 154 aa)
Not found in this genome: RplI (COG0359), RplL (COG0222), RplQ (COG0203), RplS (COG0335), RplT (COG0292), RplU (COG0261), RplY (COG1825), RpmA (COG0211), RpmB (COG0227), RpmC (COG0255), RpmE (COG0254), RpmF (COG0333), RpmG (COG0267), RpmH (COG0230), RpmI (COG0291), RpmJ (COG0257)
